Phenylalanine metabolism - Leuconostoc pseudomesenteroides
KEGG pathway lpse00360
Organism: Leuconostoc pseudomesenteroides (Prokaryotes > Bacteria > Bacilli > Leuconostoc)
Derived from the reference map by orthology, which does not show that the pathway is active here.
Class: Metabolism > Amino acid metabolism

## Reactions
2-Hydroxy-2,4-pentadienoate => 4-Hydroxy-2-oxopentanoate. 2-Hydroxy-2,4-pentadienoate + H2O <=> 4-Hydroxy-2-oxopentanoate (R02601, EC 4.2.1.80). Catalysed by 2-keto-4-pentenoate hydratase: FGL85_02120.
Phenylpyruvate <=> L-Phenylalanine. L-Phenylalanine + 2-Oxoglutarate <=> Phenylpyruvate + L-Glutamate (R00694, EC 2.6.1.9). Catalysed by histidinol-phosphate aminotransferase: hisC (FGL85_10250).
